Lipopolysaccharide biosynthesis in Parazoarcus communis

Class: Bacterial outer membrane biogenesis. Proteins placed by automatic annotation (unreviewed entries).

Member: 3-deoxy-8-phosphooctulonate synthase (EC 2.5.1.55). Genes: kdsA (CEW83_01285, A0A2U8GKH8)
  D-arabinose 5-phosphate + phosphoenolpyruvate + H2O = 3-deoxy-alpha-D-manno-2-octulosonate-8-phosphate + phosphate [RHEA:14053]
